L-tryptophan degradation via pyruvate pathway in Vibrio aquaticus

Class: Amino-acid degradation. Proteins placed by automatic annotation (unreviewed entries).

Sub-pathway: indole and pyruvate from L-tryptophan
Step 1 of 1: tryptophanase (EC 4.1.99.1). Genes: tnaA (EJ063_05010, A0A432D366)
  L-tryptophan + H2O = indole + pyruvate + NH4(+) [RHEA:19553]
